Organism: Saccharopolyspora hirsuta. Proteins placed by automatic annotation (unreviewed entries).

Sub-pathway: IMP from hypoxanthine
Step 1 of 1: hypoxanthine phosphoribosyltransferase (EC 2.4.2.8). Genes: hpt (F1721_25255, A0A5M7BR03)
  GMP + diphosphate = guanine + 5-phospho-alpha-D-ribose 1-diphosphate [RHEA:25424]
  IMP + diphosphate = hypoxanthine + 5-phospho-alpha-D-ribose 1-diphosphate [RHEA:17973]

Pathway: IMP biosynthesis via salvage pathway (purine metabolism) in Saccharopolyspora hirsuta.
